Organism: Mimulus guttatus
Source: MguttatusCyc enzyme list, placed on PMN pathways by enzyme name (computationally predicted pathway/genome database)

Reactions in order:
1. 4-coumarate + coenzyme A + ATP => (E)-4-coumaroyl-CoA + AMP + diphosphate (EC 6.2.1.12)
   enzyme: 4-coumarate--CoA ligase, encoded by Migut.I00644, Migut.K00979, Migut.J01451, Migut.F00944, Migut.F00095, Migut.D01162, Migut.F00946
2. L-quinate + (E)-4-coumaroyl-CoA => trans-5-O-(4-coumaroyl)-D-quinate + coenzyme A (EC 2.3.1.133)
   enzyme: hydroxycinnamoyl-CoA quinate hydroxycinnamoyltransferase, encoded by Migut.J01873
3. H+ + trans-5-O-(4-coumaroyl)-D-quinate + dioxygen + NADPH => chlorogenate + H2O + NADP+ (EC 1.14.13.36)
   enzyme: trans-5-O-(4-coumaroyl)-D-quinate,NADPH:oxygen oxidoreductase (3-hydroxylating), encoded by Migut.J01620, Migut.O00792, Migut.J01619
4. chlorogenate + coenzyme A <=> (E)-caffeoyl-CoA + L-quinate (EC 2.3.1)
   enzyme: hydroxycinnamoyl CoA quinate transferase, encoded by Migut.K00045
5. shikimate + (E)-4-coumaroyl-CoA => 4-coumaroylshikimate + coenzyme A (EC 2.3.1.133)
   enzyme: shikimate O-hydroxycinnamoyltransferase, encoded by Migut.K00016, Migut.I00679, Migut.I00683, Migut.J00202, Migut.G00939, Migut.G00943, Migut.G00884, Migut.D01130, Migut.D00290, Migut.D01111, Migut.F00318, Migut.F00704, Migut.D01131, Migut.D01132, Migut.D01110
   follows step 1
6. 4-coumaroylshikimate + NADPH + dioxygen + H+ => 5-O-caffeoylshikimate + NADP+ + H2O (EC 1.14.13.36)
   enzyme: p-coumaroyl ester 3'-hydroxylase, encoded by Migut.O00792
7. 5-O-caffeoylshikimate + coenzyme A => (E)-caffeoyl-CoA + shikimate (EC 2.3.1)
   no enzyme is linked to this step in the database
8. S-adenosyl-L-methionine + (E)-caffeoyl-CoA => H+ + feruloyl-CoA + S-adenosyl-L-homocysteine (EC 2.1.1.104)
   enzyme: caffeoyl-CoA O-methyltransferase, encoded by Migut.K00576, Migut.B00364, Migut.A00398, Migut.N01182
   follows step 4
9. H+ + feruloyl-CoA + NADPH => coniferaldehyde + NADP+ + coenzyme A (EC 1.2.1.44)
   enzyme: Cinnamoyl-CoA reductase, encoded by Migut.D02236, Migut.D01122, Migut.C00354, Migut.H00107, Migut.F00083
10. H+ + coniferaldehyde + NADPH + dioxygen => 5-hydroxy-coniferaldehyde + NADP+ + H2O (EC 1.14.13)
   enzyme: coniferyl aldehyde 5-hydroxylase, encoded by Migut.L00034, Migut.H02485, Migut.N01275
11. S-adenosyl-L-methionine + 5-hydroxy-coniferaldehyde => H+ + S-adenosyl-L-homocysteine + sinapaldehyde (EC 2.1.1.68)
   no enzyme is linked to this step in the database
12. sinapaldehyde + NADPH + H+ => sinapyl alcohol + NADP+ (EC 1.1.1.195)
   enzyme: Cinnamyl-alcohol dehydrogenase, encoded by Migut.L00047, Migut.K00481, Migut.C00885, Migut.B01274, Migut.K00889, Migut.K00888, Migut.B00391, Migut.K00815, Migut.H02275, Migut.H01313, Migut.D00612
13. coniferaldehyde + NADPH + H+ => coniferyl alcohol + NADP+ (EC 1.1.1.195, 1.1.1.194)
   enzyme: Cinnamyl-alcohol dehydrogenase, encoded by Migut.L00047, Migut.K00481, Migut.C00885, Migut.B01274, Migut.K00889, Migut.K00888, Migut.B00391, Migut.K00815, Migut.H02275, Migut.H01313, Migut.D00612
   follows step 9
14. (E)-4-coumaroyl-CoA + NADPH + H+ => 4-coumaraldehyde + NADP+ + coenzyme A (EC 1.2.1.44)
   no enzyme is linked to this step in the database
   follows step 1
15. 4-coumaraldehyde + NADPH + H+ => 4-coumaryl alcohol + NADP+ (EC 1.1.1.195)
   enzyme: Cinnamyl-alcohol dehydrogenase, encoded by Migut.L00047, Migut.K00481, Migut.C00885, Migut.B01274, Migut.K00889, Migut.K00888, Migut.B00391, Migut.K00815, Migut.H02275, Migut.H01313, Migut.D00612

Genes (50): Migut.I00644, Migut.K00979, Migut.J01451, Migut.F00944, Migut.F00095, Migut.D01162, Migut.F00946, Migut.J01873, Migut.J01620, Migut.O00792, Migut.J01619, Migut.K00045, Migut.K00016, Migut.I00679, Migut.I00683, Migut.J00202, Migut.G00939, Migut.G00943, Migut.G00884, Migut.D01130, Migut.D00290, Migut.D01111, Migut.F00318, Migut.F00704, Migut.D01131, Migut.D01132, Migut.D01110, Migut.K00576, Migut.B00364, Migut.A00398, Migut.N01182, Migut.D02236, Migut.D01122, Migut.C00354, Migut.H00107, Migut.F00083, Migut.L00034, Migut.H02485, Migut.N01275, Migut.L00047, Migut.K00481, Migut.C00885, Migut.B01274, Migut.K00889, Migut.K00888, Migut.B00391, Migut.K00815, Migut.H02275, Migut.H01313, Migut.D00612

This is the pathway phenylpropanoid biosynthesis

Identifier: PWY-361
Synonyms: monolignol biosynthesis; monolignols biosynthesis; lignin biosynthesis
Pathway class: Lignin Biosynthesis; Secondary Cell Wall
Linked pathways: NADPH -> (S)-malate + NADP+ => pyruvate + CO2 + NADPH; sinapaldehyde -> ferulate and sinapate biosynthesis; coniferaldehyde -> monolignol glucosides biosynthesis -> ferulate and sinapate biosynthesis; 4-coumarate -> phenylpropanoid biosynthesis, initial reactions
Evidence in the reference record: experimental
References: PMID 14503002, 11960740

Summary (from the reference record of this pathway):
Lignin is a three dimensional polymer of phenylpropanoid alcohols (monolignols). Lignin is always associated with cell wall cellulose and hemicellulose, and provides mechanical rigidity to plant-supporting and plant-conducting tissues. There are three monolignols, p-coumaryl alcohol, coniferyl alcohol, and sinapyl alcohol. The relative amounts of these monolignols found in lignin show plant specificity. Gymnosperm lignins contain mainly coniferyl alcohol, angiosperm lignins contain both coniferyl alcohol and sinapyl alcohol, whereas all three types of monolignols are found within lignins of grasses. The transport of monolignols to the cell wall and their lignification to lignin is poorly understood. These events possibly involve glucosylation. Lignification is possibly catalyzed by peroxidase. In the past decade, the lignin biosynthesis pathway has been redrawn several times based on new genetic and biochemical evidences. The pathway depicted here only illustrates the major routes to lignin monomers.
